GMP biosynthesis in Flavobacterium xinjiangense

Class: Purine metabolism. Proteins placed by automatic annotation (unreviewed entries).

Sub-pathway: GMP from XMP (L-Gln route)
Step 1 of 1: GMP synthase (glutamine-hydrolyzing) (EC 6.3.5.2). Genes: guaA (SAMN05216269_103279, A0A1M7HHC7)
  XMP + L-glutamine + ATP + H2O = GMP + L-glutamate + AMP + diphosphate + 2 H(+) [RHEA:11680]
